Organism: Roseburia faecis. Proteins placed by automatic annotation (unreviewed entries).

Member. Genes: M72_14481 (A0A0M6WZI6)
  C-terminal L-cysteinyl-[HypE protein] + carbamoyl phosphate + ATP + H2O = C-terminal S-carboxamide-L-cysteinyl-[HypE protein] + AMP + phosphate + diphosphate + H(+) [RHEA:55636]

Pathway: [NiFe] hydrogenase maturation (protein modification) in Roseburia faecis.
